Pathway: Proteasome - Methanothrix harundinacea
KEGG pathway mhi03050
Organism: Methanothrix harundinacea (Prokaryotes > Archaea > Methanobacteriota > Methanothrix)
The steps and any description are KEGG's general ones. This genome's genes are matched to them by orthology.
Class: Genetic Information Processing > Folding, sorting and degradation

The proteasome is a protein-destroying apparatus involved in many essential cellular functions, such as regulation of cell cycle, cell differentiation, signal transduction pathways, antigen processing for appropriate immune responses, stress signaling, inflammatory responses, and apoptosis. It is capable of degrading a variety of cellular proteins in a rapid and timely fashion and most substrate proteins are modified by ubiquitin before their degradation by the proteasome. The proteasome is a large protein complex consisting of a proteolytic core called the 20S particle and ancillary factors that regulate its activity in various ways. The most common form is the 26S proteasome containing one 20S core particle and two 19S regulatory particles that enable the proteasome to degrade ubiquitinated proteins by an ATP-dependent mechanism. Another form is the immunoproteasome containing two 11S regulatory particles, PA28 alpha and PA28 beta, which are induced by interferon gamma under the conditions of intensified immune response. Other regulatory particles include PA28 gamma and PA200. Although PA28 gamma also belongs to a family of activators of the 20S proteasome, it is localized within the nucleus and forms a homoheptamer. PA28 gamma has been implicated in the regulation of cell cycle progression and apoptosis. PA200 has been identified as a large nuclear protein that stimulates proteasomal hydrolysis of peptides.

## Genes
  Mhar_0832: Proteasome-activating nucleotidase [K03420]
  Mhar_2076: Proteasome-activating nucleotidase [K03420]
  Mhar_2165: Proteasome subunit alpha [K03432; EC 3.4.25.1]
  Mhar_2229: Proteasome subunit beta [K03433; EC 3.4.25.1]
